UMP biosynthesis via salvage pathway in Caballeronia glathei

Class: Pyrimidine metabolism. Proteins placed by automatic annotation (unreviewed entries).

Sub-pathway: UMP from uracil
Step 1 of 1: uracil phosphoribosyltransferase (EC 2.4.2.9). Genes: upp (BG61_22955, A0A069PTV0)
  UMP + diphosphate = 5-phospho-alpha-D-ribose 1-diphosphate + uracil [RHEA:13017]
